Fatty acids biosynthesis in Fermentimonas caenicola

Genome GCA_000953535.1 (Bacteroidota); 10 of 15 orthologous groups present.

- AccB, Biotin carboxyl carrier protein (COG0511): ING2E5B_1568 (CEA16316.1, 143 aa), ING2E5B_1667 (CEA16414.1, 633 aa), ING2E5B_1727 (CEA16473.1, 571 aa)
- FabD, Malonyl CoA-acyl carrier protein transacylase (COG0331; EC 2.3.1.39): ING2E5B_1297 (CEA16047.1, 293 aa)
  holo-[ACP] + malonyl-CoA = malonyl-[ACP] + CoA
- FabH, 3-oxoacyl-[acyl-carrier-protein] synthase III (COG0332; EC 2.3.1.41;EC 2.3.1.180): ING2E5B_1238 (CEA15988.1, 360 aa), ING2E5B_1395 (CEA16143.1, 333 aa)
  a fatty acyl-[ACP] + malonyl-[ACP] + H(+) = a 3-oxoacyl-[ACP] + holo-[ACP] + CO2; malonyl-[ACP] + acetyl-CoA + H(+) = 3-oxobutanoyl-[ACP] + CO2 + CoA
- FabG, 3-oxoacyl-[acyl-carrier-protein] reductase (COG1028; EC 1.1.1.100): ING2E5B_0345 (CEA15114.1, 262 aa), ING2E5B_0468 (CEA15235.1, 246 aa), ING2E5B_1118 (CEA15870.1, 248 aa), ING2E5B_1584 (CEA16332.1, 653 aa), ING2E5B_2322 (CEA17048.1, 263 aa), ING2E5B_2326 (CEA17052.1, 270 aa)
  a (3R)-hydroxyacyl-[ACP] + NADP(+) = a 3-oxoacyl-[ACP] + NADPH + H(+)
- FabA, 3-hydroxymyristoyl/3-hydroxydecanoyl-[acyl carrier protein] dehydratase (COG0764; EC 4.2.1.59): ING2E5B_1686 (CEA16433.1, 460 aa)
  a (3R)-hydroxyacyl-[ACP] = a (2E)-enoyl-[ACP] + H2O
- FabI, Enoyl-[acyl-carrier-protein] reductase (COG0623; EC 1.3.1.9): ING2E5B_2312 (CEA17039.1, 281 aa)
  a 2,3-saturated acyl-[ACP] + NAD(+) = a (2E)-enoyl-[ACP] + NADH + H(+)
- FabB, 3-oxoacyl-[acyl-carrier-protein] synthase (COG0304; EC 2.3.1.41): ING2E5B_2098 (CEA16826.1, 420 aa)
  a fatty acyl-[ACP] + malonyl-[ACP] + H(+) = a 3-oxoacyl-[ACP] + holo-[ACP] + CO2
- FadB, 3-hydroxyacyl-CoA dehydrogenase (COG1250; EC 1.1.1.35): ING2E5B_0143 (CEA14874.1, 326 aa)
  a (3S)-3-hydroxyacyl-CoA + NAD(+) = a 3-oxoacyl-CoA + NADH + H(+)
- CaiA, Acyl-CoA dehydrogenase (COG1960; EC 1.3.99.-): ING2E5B_1177 (CEA15929.1, 575 aa)
- AcpP, Acyl carrier protein (COG0236): ING2E5B_2097 (CEA16825.1, 78 aa)
Not found in this genome: AccA (COG0825), AccC (COG0439), AccD (COG0777), PaaJ (COG0183), CaiD (COG1024)
